Reactions with no subsystem in Flavobacterium frigidarium (part 2 of 3)
Subsystem of Flavobacterium_frigidarium_A8_bc54_testmultiplegenomes (TheMEMOLab/SalmonMicrobialGenomeAtlas_SMGA), a genome-scale metabolic model of Flavobacterium frigidarium. It holds 306 reactions and 307 genes.

reaction | equation | compartment | EC | gene rule | PMID
R_rxn08807: Lysophospholipase L1 2 acylglycerophosphoethanolamine n C16 1 periplasm | H2O + 1-Acyl-sn-glycero-3-phosphoethanolamine (n-C16:1) <=> H+ + Sn-Glycero-3-phosphoethanolamine + Hexadecenoate (n-C16:1) | cytosol | 3.1.1.5 | Flavobacterium_frigidarium_A8_bc54__testmultiplegenomes.RAST.CDS.3682 | -
R_rxn08839: Lysophospholipase L2 2 acylglycerophosphoethanolamine n C14 0 | H2O + 2-Acyl-sn-glycero-3-phosphoethanolamine (n-C14:0) <=> H+ + Sn-Glycero-3-phosphoethanolamine + Tetradecanoate (n-C14:0) | cytosol | 3.1.1.5 | Flavobacterium_frigidarium_A8_bc54__testmultiplegenomes.RAST.CDS.3682 | -
R_rxn08842: Lysophospholipase L2 2 acylglycerophosphoethanolamine n C16 1 | H2O + 2-Acyl-sn-glycero-3-phosphoethanolamine (n-C16:1) <=> H+ + Sn-Glycero-3-phosphoethanolamine + Hexadecenoate (n-C16:1) | cytosol | 3.1.1.5 | Flavobacterium_frigidarium_A8_bc54__testmultiplegenomes.RAST.CDS.3682 | -
R_rxn08843: Lysophospholipase L2 2 acylglycerophosphoethanolamine n C18 0 | H2O + 2-Acyl-sn-glycero-3-phosphoethanolamine (n-C18:0) <=> H+ + Sn-Glycero-3-phosphoethanolamine + Octadecanoate (n-C18:0) | cytosol | 3.1.1.5 | Flavobacterium_frigidarium_A8_bc54__testmultiplegenomes.RAST.CDS.3682 | -
R_rxn08844: Lysophospholipase L2 2 acylglycerophosphoethanolamine n C18 1 | H2O + 2-Acyl-sn-glycero-3-phosphoethanolamine (n-C18:1) <=> H+ + Sn-Glycero-3-phosphoethanolamine + Octadecenoate (n-C18:1) | cytosol | 3.1.1.5 | Flavobacterium_frigidarium_A8_bc54__testmultiplegenomes.RAST.CDS.3682 | -
R_rxn08802: Lysophospholipase L1 2 acylglycerophosphotidate n C18 1 periplasm | H2O + 1-octadec-11-enoyl-sn-glycerol 3-phosphate <=> 2 H+ + Glycerol 3-phosphate + Octadecenoate (n-C18:1) | cytosol | 3.1.1.5 | Flavobacterium_frigidarium_A8_bc54__testmultiplegenomes.RAST.CDS.3682 | -
R_rxn08668: Glycerophosphodiester phosphodiesterase Glycerophosphoserine | H2O + Glycerophosphoserine <=> H+ + L-Serine + Glycerol 3-phosphate | cytosol | 3.1.4.46 | Flavobacterium_frigidarium_A8_bc54__testmultiplegenomes.RAST.CDS.4321 or Flavobacterium_frigidarium_A8_bc54__testmultiplegenomes.RAST.CDS.4322 or Flavobacterium_frigidarium_A8_bc54__testmultiplegenomes.RAST.CDS.1897 or Flavobacterium_frigidarium_A8_bc54__testmultiplegenomes.RAST.CDS.4323 or Flavobacterium_frigidarium_A8_bc54__testmultiplegenomes.RAST.CDS.45 or Flavobacterium_frigidarium_A8_bc54__testmultiplegenomes.RAST.CDS.1426 | -
R_rxn08797: Lysophospholipase L1 2 acylglycerophosphotidate n C14 0 periplasm | H2O + 1-tetradecanoyl-sn-glycerol 3-phosphate <=> H+ + Glycerol 3-phosphate + Tetradecanoate (n-C14:0) | cytosol | 3.1.1.5 | Flavobacterium_frigidarium_A8_bc54__testmultiplegenomes.RAST.CDS.3682 | -
R_rxn08799: Lysophospholipase L1 2 acylglycerophosphotidate n C16 0 periplasm | H2O + 1-hexadecanoyl-sn-glycerol 3-phosphate <=> 2 H+ + Glycerol 3-phosphate + Hexadecanoate (n-C16:0) | cytosol | 3.1.1.5 | Flavobacterium_frigidarium_A8_bc54__testmultiplegenomes.RAST.CDS.3682 | -
R_rxn08800: Lysophospholipase L1 2 acylglycerophosphotidate n C16 1 periplasm | H2O + 1-hexadec-9-enoyl-sn-glycerol 3-phosphate <=> 2 H+ + Glycerol 3-phosphate + Hexadecenoate (n-C16:1) | cytosol | 3.1.1.5 | Flavobacterium_frigidarium_A8_bc54__testmultiplegenomes.RAST.CDS.3682 | -
R_rxn08801: Lysophospholipase L1 2 acylglycerophosphotidate n C18 0 periplasm | H2O + 1-octadecanoyl-sn-glycerol 3-phosphate <=> H+ + Glycerol 3-phosphate + Octadecanoate (n-C18:0) | cytosol | 3.1.1.5 | Flavobacterium_frigidarium_A8_bc54__testmultiplegenomes.RAST.CDS.3682 | -
R_rxn08818: Lysophospholipase L2 2 acylglycerophosphotidate n C14 0 | H2O + 2-tetradecanoyl-sn-glycerol 3-phosphate <=> 2 H+ + Glycerol 3-phosphate + Tetradecanoate (n-C14:0) | cytosol | 3.1.1.5 | Flavobacterium_frigidarium_A8_bc54__testmultiplegenomes.RAST.CDS.3682 | -
R_rxn08820: Lysophospholipase L2 2 acylglycerophosphotidate n C16 0 | H2O + 2-hexadecanoyl-sn-glycerol 3-phosphate <=> 2 H+ + Glycerol 3-phosphate + Hexadecanoate (n-C16:0) | cytosol | 3.1.1.5 | Flavobacterium_frigidarium_A8_bc54__testmultiplegenomes.RAST.CDS.3682 | -
R_rxn08821: Lysophospholipase L2 2 acylglycerophosphotidate n C16 1 | H2O + 2-hexadec-9-enoyl-sn-glycerol 3-phosphate <=> 2 H+ + Glycerol 3-phosphate + Hexadecenoate (n-C16:1) | cytosol | 3.1.1.5 | Flavobacterium_frigidarium_A8_bc54__testmultiplegenomes.RAST.CDS.3682 | -
R_rxn08822: Lysophospholipase L2 2 acylglycerophosphotidate n C18 0 | H2O + 2-octadecanoyl-sn-glycerol 3-phosphate <=> 2 H+ + Glycerol 3-phosphate + Octadecanoate (n-C18:0) | cytosol | 3.1.1.5 | Flavobacterium_frigidarium_A8_bc54__testmultiplegenomes.RAST.CDS.3682 | -
R_rxn08823: Lysophospholipase L2 2 acylglycerophosphotidate n C18 1 | H2O + 2-octadec-11-enoyl-sn-glycerol 3-phosphate <=> 2 H+ + Glycerol 3-phosphate + Octadecenoate (n-C18:1) | cytosol | 3.1.1.5 | Flavobacterium_frigidarium_A8_bc54__testmultiplegenomes.RAST.CDS.3682 | -
R_rxn09113: Phosphatidylglycerol synthase n C18 0 | Glycerol 3-phosphate + CDP-1,2-dioctadecanoylglycerol => CMP + Phosphatidylglycerophosphate (dioctadecanoyl, n-C18:0) | cytosol | 2.7.8.5 | unknown gene | -
R_rxn09106: phosphatidylglycerol phosphate phosphatase periplasm n C18 0 | H2O + Phosphatidylglycerophosphate (dioctadecanoyl, n-C18:0) => H+ + Phosphate + Phosphatidylglycerol (dioctadecanoyl, n-C18:0) | cytosol | 3.1.3.27 | unknown gene | -
R_rxn09142: Phospholipase A1 phosphatidylglycerol n C18 0 periplasm | H2O + Phosphatidylglycerol (dioctadecanoyl, n-C18:0) <=> H+ + Octadecanoate (n-C18:0) + 2-Acyl-sn-glycero-3-phosphoglycerol (n-C18:0) | cytosol | 3.1.1.32 | Flavobacterium_frigidarium_A8_bc54__testmultiplegenomes.RAST.CDS.3960 or Flavobacterium_frigidarium_A8_bc54__testmultiplegenomes.RAST.CDS.3962 | -
R_rxn08850: Lysophospholipase L2 2 acylglycerophosphoglycerol n C18 0 | H2O + 2-Acyl-sn-glycero-3-phosphoglycerol (n-C18:0) <=> H+ + Glycerophosphoglycerol + Octadecanoate (n-C18:0) | cytosol | 3.1.1.5 | Flavobacterium_frigidarium_A8_bc54__testmultiplegenomes.RAST.CDS.3682 | -
R_rxn08811: Lysophospholipase L1 2 acylglycerophosphoglycerol n C14 0 periplasm | H2O + 1-Acyl-sn-glycero-3-phosphoglycerol (n-C14:0) <=> H+ + Tetradecanoate (n-C14:0) + Glycerophosphoglycerol | cytosol | 3.1.1.5 | Flavobacterium_frigidarium_A8_bc54__testmultiplegenomes.RAST.CDS.3682 | -
R_rxn08812: Lysophospholipase L1 2 acylglycerophosphoglycerol n C14 1 periplasm | H2O + 1-Acyl-sn-glycero-3-phosphoglycerol (n-C14:1) <=> H+ + Tetradecenoate (n-C14:1) + Glycerophosphoglycerol | cytosol | 3.1.1.5 | Flavobacterium_frigidarium_A8_bc54__testmultiplegenomes.RAST.CDS.3682 | -
R_rxn08813: Lysophospholipase L1 2 acylglycerophosphoglycerol n C16 0 periplasm | H2O + 1-Acyl-sn-glycero-3-phosphoglycerol (n-C16:0) <=> H+ + Hexadecanoate (n-C16:0) + Glycerophosphoglycerol | cytosol | 3.1.1.5 | Flavobacterium_frigidarium_A8_bc54__testmultiplegenomes.RAST.CDS.3682 | -
R_rxn08814: Lysophospholipase L1 2 acylglycerophosphoglycerol n C16 1 periplasm | H2O + 1-Acyl-sn-glycero-3-phosphoglycerol (n-C16:1) <=> H+ + Hexadecenoate (n-C16:1) + Glycerophosphoglycerol | cytosol | 3.1.1.5 | Flavobacterium_frigidarium_A8_bc54__testmultiplegenomes.RAST.CDS.3682 | -
R_rxn08815: Lysophospholipase L1 2 acylglycerophosphoglycerol n C18 0 periplasm | H2O + 1-Acyl-sn-glycero-3-phosphoglycerol (n-C18:0) <=> H+ + Glycerophosphoglycerol + Octadecanoate (n-C18:0) | cytosol | 3.1.1.5 | Flavobacterium_frigidarium_A8_bc54__testmultiplegenomes.RAST.CDS.3682 | -
R_rxn08816: Lysophospholipase L1 2 acylglycerophosphoglycerol n C18 1 periplasm | H2O + 1-Acyl-sn-glycero-3-phosphoglycerol (n-C18:1) <=> H+ + Glycerophosphoglycerol + Octadecenoate (n-C18:1) | cytosol | 3.1.1.5 | Flavobacterium_frigidarium_A8_bc54__testmultiplegenomes.RAST.CDS.3682 | -
R_rxn08846: Lysophospholipase L2 2 acylglycerophosphoglycerol n C14 0 | H2O + 2-Acyl-sn-glycero-3-phosphoglycerol (n-C14:0) <=> H+ + Tetradecanoate (n-C14:0) + Glycerophosphoglycerol | cytosol | 3.1.1.5 | Flavobacterium_frigidarium_A8_bc54__testmultiplegenomes.RAST.CDS.3682 | -
R_rxn08848: Lysophospholipase L2 2 acylglycerophosphoglycerol n C16 0 | H2O + 2-Acyl-sn-glycero-3-phosphoglycerol (n-C16:0) <=> H+ + Hexadecanoate (n-C16:0) + Glycerophosphoglycerol | cytosol | 3.1.1.5 | Flavobacterium_frigidarium_A8_bc54__testmultiplegenomes.RAST.CDS.3682 | -
R_rxn08849: Lysophospholipase L2 2 acylglycerophosphoglycerol n C16 1 | H2O + 2-Acyl-sn-glycero-3-phosphoglycerol (n-C16:1) <=> H+ + Hexadecenoate (n-C16:1) + Glycerophosphoglycerol | cytosol | 3.1.1.5 | Flavobacterium_frigidarium_A8_bc54__testmultiplegenomes.RAST.CDS.3682 | -
R_rxn08851: Lysophospholipase L2 2 acylglycerophosphoglycerol n C18 1 | H2O + 2-Acyl-sn-glycero-3-phosphoglycerol (n-C18:1) <=> H+ + Glycerophosphoglycerol + Octadecenoate (n-C18:1) | cytosol | 3.1.1.5 | Flavobacterium_frigidarium_A8_bc54__testmultiplegenomes.RAST.CDS.3682 | -
R_rxn09129: Phospholipase A1 phosphatidate n C18 1 periplasm | H2O + 1,2-dioctadec-11-enoyl-sn-glycerol 3-phosphate <=> H+ + Octadecenoate (n-C18:1) + 2-octadec-11-enoyl-sn-glycerol 3-phosphate | cytosol | 3.1.1.32 | Flavobacterium_frigidarium_A8_bc54__testmultiplegenomes.RAST.CDS.3962 or Flavobacterium_frigidarium_A8_bc54__testmultiplegenomes.RAST.CDS.3960 | -
R_rxn09136: Phospholipase A1 phosphatidylethanolamine n C18 1 periplasm | H2O + Phosphatidylethanolamine (dioctadec-11-enoyl, n-C18:1) <=> H+ + Octadecenoate (n-C18:1) + 2-Acyl-sn-glycero-3-phosphoethanolamine (n-C18:1) | cytosol | 3.1.1.32 | Flavobacterium_frigidarium_A8_bc54__testmultiplegenomes.RAST.CDS.3962 or Flavobacterium_frigidarium_A8_bc54__testmultiplegenomes.RAST.CDS.3960 | -
R_rxn09143: Phospholipase A1 phosphatidylglycerol n C18 1 periplasm | H2O + Phosphatidylglycerol (dioctadec-11-enoyl, n-C18:1) <=> H+ + Octadecenoate (n-C18:1) + 2-Acyl-sn-glycero-3-phosphoglycerol (n-C18:1) | cytosol | 3.1.1.32 | Flavobacterium_frigidarium_A8_bc54__testmultiplegenomes.RAST.CDS.3960 or Flavobacterium_frigidarium_A8_bc54__testmultiplegenomes.RAST.CDS.3962 | -
R_rxn09150: Phospholipase A2 phosphatidate n C18 1 periplasm | H2O + 1,2-dioctadec-11-enoyl-sn-glycerol 3-phosphate <=> H+ + 1-octadec-11-enoyl-sn-glycerol 3-phosphate + Octadecenoate (n-C18:1) | cytosol | 3.1.1.4 | Flavobacterium_frigidarium_A8_bc54__testmultiplegenomes.RAST.CDS.3962 or Flavobacterium_frigidarium_A8_bc54__testmultiplegenomes.RAST.CDS.3960 | -
R_rxn08089: 1 octadec 7 enoyl sn glycerol 3 phosphate O acyltransferase n C18 1 | H+ + 1-octadec-11-enoyl-sn-glycerol 3-phosphate + Cis-octadec-11-enoyl-[acyl-carrier protein] (n-C18:1) => ACP + 1,2-dioctadec-11-enoyl-sn-glycerol 3-phosphate | cytosol | 2.3.1.51 | (Flavobacterium_frigidarium_A8_bc54__testmultiplegenomes.RAST.CDS.1005 or Flavobacterium_frigidarium_A8_bc54__testmultiplegenomes.RAST.CDS.982) or Flavobacterium_frigidarium_A8_bc54__testmultiplegenomes.RAST.CDS.488 | -
R_rxn08300: diacylglycerol kinase n C18 1 | ATP + 1,2-Diacyl-sn-glycerol (dioctadec-11-enoyl, n-C18:1) <=> ADP + 1,2-dioctadec-11-enoyl-sn-glycerol 3-phosphate | cytosol | 2.7.1.107 | Flavobacterium_frigidarium_A8_bc54__testmultiplegenomes.RAST.CDS.2438 | -
R_rxn08312: CDP diacylglycerol synthetase n C18 1 | CTP + 1,2-dioctadec-11-enoyl-sn-glycerol 3-phosphate => H+ + Diphosphate + CDP-1,2-dioctadec-11-enoylglycerol | cytosol | 2.7.7.41 | Flavobacterium_frigidarium_A8_bc54__testmultiplegenomes.RAST.CDS.3996 | -
R_rxn09211: Phosphatidylserine syntase n C18 1 | L-Serine + CDP-1,2-dioctadec-11-enoylglycerol => 2 H+ + CMP + Phosphatidylserine (dioctadec-11-enoyl, n-C18:1) | cytosol | 2.7.8.8 | Flavobacterium_frigidarium_A8_bc54__testmultiplegenomes.RAST.CDS.1784 or Flavobacterium_frigidarium_A8_bc54__testmultiplegenomes.RAST.CDS.1785 | -
R_rxn09203: Phosphatidylserine decarboxylase n C18 1 | 2 H+ + Phosphatidylserine (dioctadec-11-enoyl, n-C18:1) => CO2 + Phosphatidylethanolamine (dioctadec-11-enoyl, n-C18:1) | cytosol | 4.1.1.65 | Flavobacterium_frigidarium_A8_bc54__testmultiplegenomes.RAST.CDS.3997 | -
R_rxn09164: Phospholipase A2 phosphatidylglycerol n C18 1 periplasm | H2O + Phosphatidylglycerol (dioctadec-11-enoyl, n-C18:1) <=> H+ + Octadecenoate (n-C18:1) + 1-Acyl-sn-glycero-3-phosphoglycerol (n-C18:1) | cytosol | 3.1.1.4 | Flavobacterium_frigidarium_A8_bc54__testmultiplegenomes.RAST.CDS.3962 or Flavobacterium_frigidarium_A8_bc54__testmultiplegenomes.RAST.CDS.3960 | -
R_rxn09448: fatty acid CoA ligase octadecenoate | ATP + CoA + Octadecenoate (n-C18:1) => Diphosphate + AMP + Octadecenoyl-CoA (n-C18:1CoA) | cytosol | - | Flavobacterium_frigidarium_A8_bc54__testmultiplegenomes.RAST.CDS.2299 or Flavobacterium_frigidarium_A8_bc54__testmultiplegenomes.RAST.CDS.2298 | -
R_rxn09127: Phospholipase A1 phosphatidate n C16 1 periplasm | H2O + 1,2-dihexadec-9-enoyl-sn-glycerol 3-phosphate <=> H+ + Hexadecenoate (n-C16:1) + 2-hexadec-9-enoyl-sn-glycerol 3-phosphate | cytosol | 3.1.1.32 | Flavobacterium_frigidarium_A8_bc54__testmultiplegenomes.RAST.CDS.3962 or Flavobacterium_frigidarium_A8_bc54__testmultiplegenomes.RAST.CDS.3960 | -
R_rxn09134: Phospholipase A1 phosphatidylethanolamine n C16 1 periplasm | H2O + Phosphatidylethanolamine (dihexadec-9enoyl, n-C16:1) <=> H+ + Hexadecenoate (n-C16:1) + 2-Acyl-sn-glycero-3-phosphoethanolamine (n-C16:1) | cytosol | 3.1.1.32 | Flavobacterium_frigidarium_A8_bc54__testmultiplegenomes.RAST.CDS.3962 or Flavobacterium_frigidarium_A8_bc54__testmultiplegenomes.RAST.CDS.3960 | -
R_rxn09141: Phospholipase A1 phosphatidylglycerol n C16 1 periplasm | H2O + Phosphatidylglycerol (dihexadec-9-enoyl, n-C16:1) <=> H+ + Hexadecenoate (n-C16:1) + 2-Acyl-sn-glycero-3-phosphoglycerol (n-C16:1) | cytosol | 3.1.1.32 | Flavobacterium_frigidarium_A8_bc54__testmultiplegenomes.RAST.CDS.3962 or Flavobacterium_frigidarium_A8_bc54__testmultiplegenomes.RAST.CDS.3960 | -
R_rxn09148: Phospholipase A2 phosphatidate n C16 1 periplasm | H2O + 1,2-dihexadec-9-enoyl-sn-glycerol 3-phosphate <=> H+ + Hexadecenoate (n-C16:1) + 1-hexadec-9-enoyl-sn-glycerol 3-phosphate | cytosol | 3.1.1.4 | Flavobacterium_frigidarium_A8_bc54__testmultiplegenomes.RAST.CDS.3960 or Flavobacterium_frigidarium_A8_bc54__testmultiplegenomes.RAST.CDS.3962 | -
R_rxn09155: Phospholipase A2 phosphatidylethanolamine n C16 1 periplasm | H2O + Phosphatidylethanolamine (dihexadec-9enoyl, n-C16:1) <=> H+ + Hexadecenoate (n-C16:1) + 1-Acyl-sn-glycero-3-phosphoethanolamine (n-C16:1) | cytosol | 3.1.1.4 | Flavobacterium_frigidarium_A8_bc54__testmultiplegenomes.RAST.CDS.3960 or Flavobacterium_frigidarium_A8_bc54__testmultiplegenomes.RAST.CDS.3962 | -
R_rxn09162: Phospholipase A2 phosphatidylglycerol n C16 1 periplasm | H2O + Phosphatidylglycerol (dihexadec-9-enoyl, n-C16:1) <=> H+ + Hexadecenoate (n-C16:1) + 1-Acyl-sn-glycero-3-phosphoglycerol (n-C16:1) | cytosol | 3.1.1.4 | Flavobacterium_frigidarium_A8_bc54__testmultiplegenomes.RAST.CDS.3962 or Flavobacterium_frigidarium_A8_bc54__testmultiplegenomes.RAST.CDS.3960 | -
R_rxn09450: fatty acid CoA ligase hexadecenoate peroxisomal | ATP + CoA + Hexadecenoate (n-C16:1) => Diphosphate + AMP + Hexadecenoyl-CoA (n-C16:1CoA) | cytosol | - | Flavobacterium_frigidarium_A8_bc54__testmultiplegenomes.RAST.CDS.2299 or Flavobacterium_frigidarium_A8_bc54__testmultiplegenomes.RAST.CDS.2298 | -
R_rxn09126: Phospholipase A1 phosphatidate n C16 0 periplasm | H2O + 1,2-dihexadecanoyl-sn-glycerol 3-phosphate <=> H+ + Hexadecanoate (n-C16:0) + 2-hexadecanoyl-sn-glycerol 3-phosphate | cytosol | 3.1.1.32 | Flavobacterium_frigidarium_A8_bc54__testmultiplegenomes.RAST.CDS.3962 or Flavobacterium_frigidarium_A8_bc54__testmultiplegenomes.RAST.CDS.3960 | -
R_rxn09140: Phospholipase A1 phosphatidylglycerol n C16 0 periplasm | H2O + Phosphatidylglycerol (dihexadecanoyl, n-C16:0) <=> H+ + Hexadecanoate (n-C16:0) + 2-Acyl-sn-glycero-3-phosphoglycerol (n-C16:0) | cytosol | 3.1.1.32 | Flavobacterium_frigidarium_A8_bc54__testmultiplegenomes.RAST.CDS.3960 or Flavobacterium_frigidarium_A8_bc54__testmultiplegenomes.RAST.CDS.3962 | -
R_rxn09147: Phospholipase A2 phosphatidate n C16 0 periplasm | H2O + 1,2-dihexadecanoyl-sn-glycerol 3-phosphate <=> H+ + Hexadecanoate (n-C16:0) + 1-hexadecanoyl-sn-glycerol 3-phosphate | cytosol | 3.1.1.4 | Flavobacterium_frigidarium_A8_bc54__testmultiplegenomes.RAST.CDS.3962 or Flavobacterium_frigidarium_A8_bc54__testmultiplegenomes.RAST.CDS.3960 | -
R_rxn10211: palmitoyl 1 acylglycerol 3 phosphate O acyltransferase | Palmitoyl-CoA (n-C16:0CoA) + 1-hexadecanoyl-sn-glycerol 3-phosphate => CoA + 1,2-dihexadecanoyl-sn-glycerol 3-phosphate | cytosol | 2.3.1.51 | Flavobacterium_frigidarium_A8_bc54__testmultiplegenomes.RAST.CDS.488 | -
R_rxn09154: Phospholipase A2 phosphatidylethanolamine n C16 0 periplasm | H2O + Phosphatidylethanolamine (dihexadecanoyl, n-C16:0) <=> H+ + Hexadecanoate (n-C16:0) + 1-Acyl-sn-glycero-3-phosphoethanolamine (n-C16:0) | cytosol | 3.1.1.4 | Flavobacterium_frigidarium_A8_bc54__testmultiplegenomes.RAST.CDS.3962 or Flavobacterium_frigidarium_A8_bc54__testmultiplegenomes.RAST.CDS.3960 | -
R_rxn09161: Phospholipase A2 phosphatidylglycerol n C16 0 periplasm | H2O + Phosphatidylglycerol (dihexadecanoyl, n-C16:0) <=> H+ + Hexadecanoate (n-C16:0) + 1-Acyl-sn-glycero-3-phosphoglycerol (n-C16:0) | cytosol | 3.1.1.4 | Flavobacterium_frigidarium_A8_bc54__testmultiplegenomes.RAST.CDS.3960 or Flavobacterium_frigidarium_A8_bc54__testmultiplegenomes.RAST.CDS.3962 | -
R_rxn09124: Phospholipase A1 phosphatidate n C14 0 periplasm | H2O + 1,2-ditetradecanoyl-sn-glycerol 3-phosphate <=> H+ + Tetradecanoate (n-C14:0) + 2-tetradecanoyl-sn-glycerol 3-phosphate | cytosol | 3.1.1.32 | Flavobacterium_frigidarium_A8_bc54__testmultiplegenomes.RAST.CDS.3960 or Flavobacterium_frigidarium_A8_bc54__testmultiplegenomes.RAST.CDS.3962 | -
R_rxn09131: Phospholipase A1 phosphatidylethanolamine n C14 0 periplasm | H2O + Phosphatidylethanolamine (ditetradecanoyl, n-C14:0) <=> H+ + Tetradecanoate (n-C14:0) + 2-Acyl-sn-glycero-3-phosphoethanolamine (n-C14:0) | cytosol | 3.1.1.32 | Flavobacterium_frigidarium_A8_bc54__testmultiplegenomes.RAST.CDS.3962 or Flavobacterium_frigidarium_A8_bc54__testmultiplegenomes.RAST.CDS.3960 | -
R_rxn09138: Phospholipase A1 phosphatidylglycerol n C14 0 periplasm | H2O + Phosphatidylglycerol (ditetradecanoyl, n-C14:0) <=> H+ + Tetradecanoate (n-C14:0) + 2-Acyl-sn-glycero-3-phosphoglycerol (n-C14:0) | cytosol | 3.1.1.32 | Flavobacterium_frigidarium_A8_bc54__testmultiplegenomes.RAST.CDS.3962 or Flavobacterium_frigidarium_A8_bc54__testmultiplegenomes.RAST.CDS.3960 | -
R_rxn09145: Phospholipase A2 phosphatidate n C14 0 periplasm | H2O + 1,2-ditetradecanoyl-sn-glycerol 3-phosphate <=> 2 H+ + Tetradecanoate (n-C14:0) + 1-tetradecanoyl-sn-glycerol 3-phosphate | cytosol | 3.1.1.4 | Flavobacterium_frigidarium_A8_bc54__testmultiplegenomes.RAST.CDS.3962 or Flavobacterium_frigidarium_A8_bc54__testmultiplegenomes.RAST.CDS.3960 | -
R_rxn08084: 1 tetradecanoyl sn glycerol 3 phosphate O acyltransferase n C14 0 | H+ + Myristoyl-ACP (n-C14:0ACP) + 1-tetradecanoyl-sn-glycerol 3-phosphate => ACP + 1,2-ditetradecanoyl-sn-glycerol 3-phosphate | cytosol | 2.3.1.51 | (Flavobacterium_frigidarium_A8_bc54__testmultiplegenomes.RAST.CDS.1005 or Flavobacterium_frigidarium_A8_bc54__testmultiplegenomes.RAST.CDS.982) or Flavobacterium_frigidarium_A8_bc54__testmultiplegenomes.RAST.CDS.488 | -
R_rxn08307: CDP diacylglycerol synthetase n C14 0 | CTP + 1,2-ditetradecanoyl-sn-glycerol 3-phosphate => H+ + Diphosphate + CDP-1,2-ditetradecanoylglycerol | cytosol | 2.7.7.41 | Flavobacterium_frigidarium_A8_bc54__testmultiplegenomes.RAST.CDS.3996 | -
R_rxn09206: Phosphatidylserine syntase n C14 0 | L-Serine + CDP-1,2-ditetradecanoylglycerol => 2 H+ + CMP + Phosphatidylserine (ditetradecanoyl, n-C14:0) | cytosol | 2.7.8.8 | Flavobacterium_frigidarium_A8_bc54__testmultiplegenomes.RAST.CDS.1785 or Flavobacterium_frigidarium_A8_bc54__testmultiplegenomes.RAST.CDS.1784 | -
R_rxn09198: Phosphatidylserine decarboxylase n C14 0 | 2 H+ + Phosphatidylserine (ditetradecanoyl, n-C14:0) => CO2 + Phosphatidylethanolamine (ditetradecanoyl, n-C14:0) | cytosol | 4.1.1.65 | Flavobacterium_frigidarium_A8_bc54__testmultiplegenomes.RAST.CDS.3997 | -
R_rxn09152: Phospholipase A2 phosphatidylethanolamine n C14 0 periplasm | H2O + Phosphatidylethanolamine (ditetradecanoyl, n-C14:0) <=> H+ + Tetradecanoate (n-C14:0) + 1-Acyl-sn-glycero-3-phosphoethanolamine (n-C14:0) | cytosol | 3.1.1.4 | Flavobacterium_frigidarium_A8_bc54__testmultiplegenomes.RAST.CDS.3960 or Flavobacterium_frigidarium_A8_bc54__testmultiplegenomes.RAST.CDS.3962 | -
R_rxn09159: Phospholipase A2 phosphatidylglycerol n C14 0 periplasm | H2O + Phosphatidylglycerol (ditetradecanoyl, n-C14:0) <=> H+ + Tetradecanoate (n-C14:0) + 1-Acyl-sn-glycero-3-phosphoglycerol (n-C14:0) | cytosol | 3.1.1.4 | Flavobacterium_frigidarium_A8_bc54__testmultiplegenomes.RAST.CDS.3960 or Flavobacterium_frigidarium_A8_bc54__testmultiplegenomes.RAST.CDS.3962 | -
R_rxn10212: myristoyl 1 acylglycerol 3 phosphate O acyltransferase | H+ + Tetradecanoyl-CoA (n-C14:0CoA) + 1-tetradecanoyl-sn-glycerol 3-phosphate => CoA + 1,2-ditetradecanoyl-sn-glycerol 3-phosphate | cytosol | 2.3.1.51 | Flavobacterium_frigidarium_A8_bc54__testmultiplegenomes.RAST.CDS.488 | -
R_rxn09128: Phospholipase A1 phosphatidate n C18 0 periplasm | H2O + 1,2-dioctadecanoyl-sn-glycerol 3-phosphate <=> H+ + Octadecanoate (n-C18:0) + 2-octadecanoyl-sn-glycerol 3-phosphate | cytosol | 3.1.1.32 | (Flavobacterium_frigidarium_A8_bc54__testmultiplegenomes.RAST.CDS.3962 or Flavobacterium_frigidarium_A8_bc54__testmultiplegenomes.RAST.CDS.3960) or Flavobacterium_frigidarium_A8_bc54__testmultiplegenomes.RAST.CDS.3961 | -
R_rxn09135: Phospholipase A1 phosphatidylethanolamine n C18 0 periplasm | H2O + Phosphatidylethanolamine (dioctadecanoyl, n-C18:0) <=> H+ + Octadecanoate (n-C18:0) + 2-Acyl-sn-glycero-3-phosphoethanolamine (n-C18:0) | cytosol | 3.1.1.32 | Flavobacterium_frigidarium_A8_bc54__testmultiplegenomes.RAST.CDS.3962 or Flavobacterium_frigidarium_A8_bc54__testmultiplegenomes.RAST.CDS.3960 | -
R_rxn09149: Phospholipase A2 phosphatidate n C18 0 periplasm | H2O + 1,2-dioctadecanoyl-sn-glycerol 3-phosphate <=> 2 H+ + 1-octadecanoyl-sn-glycerol 3-phosphate + Octadecanoate (n-C18:0) | cytosol | 3.1.1.4 | Flavobacterium_frigidarium_A8_bc54__testmultiplegenomes.RAST.CDS.3960 or Flavobacterium_frigidarium_A8_bc54__testmultiplegenomes.RAST.CDS.3962 | -
R_rxn08088: 1 octadecanoyl sn glycerol 3 phosphate O acyltransferase n C18 0 | 2 H+ + Octadecanoyl-ACP (n-C18:0ACP) + 1-octadecanoyl-sn-glycerol 3-phosphate => ACP + 1,2-dioctadecanoyl-sn-glycerol 3-phosphate | cytosol | 2.3.1.51 | Flavobacterium_frigidarium_A8_bc54__testmultiplegenomes.RAST.CDS.488 | -
R_rxn08311: CDP diacylglycerol synthetase n C18 0 | CTP + 1,2-dioctadecanoyl-sn-glycerol 3-phosphate => H+ + Diphosphate + CDP-1,2-dioctadecanoylglycerol | cytosol | 2.7.7.41 | Flavobacterium_frigidarium_A8_bc54__testmultiplegenomes.RAST.CDS.3996 | -
R_rxn09210: Phosphatidylserine syntase n C18 0 | L-Serine + CDP-1,2-dioctadecanoylglycerol => 2 H+ + CMP + Phosphatidylserine (dioctadecanoyl, n-C18:0) | cytosol | 2.7.8.8 | Flavobacterium_frigidarium_A8_bc54__testmultiplegenomes.RAST.CDS.1784 or Flavobacterium_frigidarium_A8_bc54__testmultiplegenomes.RAST.CDS.1785 | -
R_rxn09202: Phosphatidylserine decarboxylase n C18 0 | 2 H+ + Phosphatidylserine (dioctadecanoyl, n-C18:0) => CO2 + Phosphatidylethanolamine (dioctadecanoyl, n-C18:0) | cytosol | 4.1.1.65 | Flavobacterium_frigidarium_A8_bc54__testmultiplegenomes.RAST.CDS.3997 | -
R_rxn10213: stearoyl 1 acylglycerol 3 phosphate O acyltransferase | H+ + Stearoyl-CoA (n-C18:0CoA) + 1-octadecanoyl-sn-glycerol 3-phosphate => CoA + 1,2-dioctadecanoyl-sn-glycerol 3-phosphate | cytosol | 2.3.1.51 | Flavobacterium_frigidarium_A8_bc54__testmultiplegenomes.RAST.CDS.488 | -
R_rxn09163: Phospholipase A2 phosphatidylglycerol n C18 0 periplasm | H2O + Phosphatidylglycerol (dioctadecanoyl, n-C18:0) <=> H+ + Octadecanoate (n-C18:0) + 1-Acyl-sn-glycero-3-phosphoglycerol (n-C18:0) | cytosol | 3.1.1.4 | Flavobacterium_frigidarium_A8_bc54__testmultiplegenomes.RAST.CDS.3960 or Flavobacterium_frigidarium_A8_bc54__testmultiplegenomes.RAST.CDS.3962 | -
R_rxn10336: stearoyl cardiolipin synthase | 2 Phosphatidylglycerol (dioctadecanoyl, n-C18:0) => Glycerol + Cardiolipin (tetraoctadecanoyl, n-C18:0) | cytosol | - | unknown gene | -
R_rxn00953: L Serine hydro lyase adding homocysteine | L-Homocysteine + L-Serine <=> H2O + L-Cystathionine | cytosol | 4.2.1.22 | Flavobacterium_frigidarium_A8_bc54__testmultiplegenomes.RAST.CDS.17 or Flavobacterium_frigidarium_A8_bc54__testmultiplegenomes.RAST.CDS.18 or Flavobacterium_frigidarium_A8_bc54__testmultiplegenomes.RAST.CDS.16 or Flavobacterium_frigidarium_A8_bc54__testmultiplegenomes.RAST.CDS.3952 or Flavobacterium_frigidarium_A8_bc54__testmultiplegenomes.RAST.CDS.3953 | -
R_rxn09207: Phosphatidylserine syntase n C14 1 | L-Serine + CDP-1,2-ditetradec-7-enoylglycerol => 2 H+ + CMP + Phosphatidylserine (ditetradec-7-enoyl, n-C14:1) | cytosol | 2.7.8.8 | Flavobacterium_frigidarium_A8_bc54__testmultiplegenomes.RAST.CDS.1784 or Flavobacterium_frigidarium_A8_bc54__testmultiplegenomes.RAST.CDS.1785 | -
R_rxn09199: Phosphatidylserine decarboxylase n C14 1 | 2 H+ + Phosphatidylserine (ditetradec-7-enoyl, n-C14:1) => CO2 + Phosphatidylethanolamine (ditetradec-7-enoyl, n-C14:1) | cytosol | 4.1.1.65 | Flavobacterium_frigidarium_A8_bc54__testmultiplegenomes.RAST.CDS.3997 | -
R_rxn09132: Phospholipase A1 phosphatidylethanolamine n C14 1 periplasm | H2O + Phosphatidylethanolamine (ditetradec-7-enoyl, n-C14:1) => H+ + Tetradecenoate (n-C14:1) + 2-Acyl-sn-glycero-3-phosphoethanolamine (n-C14:1) | cytosol | 3.1.1.32 | Flavobacterium_frigidarium_A8_bc54__testmultiplegenomes.RAST.CDS.3960 or Flavobacterium_frigidarium_A8_bc54__testmultiplegenomes.RAST.CDS.3962 | -
R_rxn08840: Lysophospholipase L2 2 acylglycerophosphoethanolamine n C14 1 | H2O + 2-Acyl-sn-glycero-3-phosphoethanolamine (n-C14:1) => H+ + Sn-Glycero-3-phosphoethanolamine + Tetradecenoate (n-C14:1) | cytosol | 3.1.1.5 | Flavobacterium_frigidarium_A8_bc54__testmultiplegenomes.RAST.CDS.3682 | -
R_rxn09153: Phospholipase A2 phosphatidylethanolamine n C14 1 periplasm | H2O + Phosphatidylethanolamine (ditetradec-7-enoyl, n-C14:1) => H+ + Tetradecenoate (n-C14:1) + 1-Acyl-sn-glycero-3-phosphoethanolamine (n-C14:1) | cytosol | 3.1.1.4 | Flavobacterium_frigidarium_A8_bc54__testmultiplegenomes.RAST.CDS.3962 or Flavobacterium_frigidarium_A8_bc54__testmultiplegenomes.RAST.CDS.3960 | -
R_rxn09209: Phosphatidylserine syntase n C16 1 | L-Serine + CDP-1,2-dihexadec-9-enoylglycerol => 2 H+ + CMP + Phosphatidylserine (dihexadec-9-enoyl, n-C16:1) | cytosol | 2.7.8.8 | Flavobacterium_frigidarium_A8_bc54__testmultiplegenomes.RAST.CDS.1785 or Flavobacterium_frigidarium_A8_bc54__testmultiplegenomes.RAST.CDS.1784 | -
R_rxn09201: Phosphatidylserine decarboxylase n C16 1 | 2 H+ + Phosphatidylserine (dihexadec-9-enoyl, n-C16:1) => CO2 + Phosphatidylethanolamine (dihexadec-9enoyl, n-C16:1) | cytosol | 4.1.1.65 | Flavobacterium_frigidarium_A8_bc54__testmultiplegenomes.RAST.CDS.3997 | -
R_rxn08310: CDP diacylglycerol synthetase n C16 1 | CTP + 1,2-dihexadec-9-enoyl-sn-glycerol 3-phosphate => H+ + Diphosphate + CDP-1,2-dihexadec-9-enoylglycerol | cytosol | 2.7.7.41 | Flavobacterium_frigidarium_A8_bc54__testmultiplegenomes.RAST.CDS.3996 | -
R_rxn08308: CDP diacylglycerol synthetase n C14 1 | CTP + 1,2-ditetradec-7-enoyl-sn-glycerol 3-phosphate => H+ + Diphosphate + CDP-1,2-ditetradec-7-enoylglycerol | cytosol | 2.7.7.41 | Flavobacterium_frigidarium_A8_bc54__testmultiplegenomes.RAST.CDS.3996 | -
R_rxn09125: Phospholipase A1 phosphatidate n C14 1 periplasm | H2O + 1,2-ditetradec-7-enoyl-sn-glycerol 3-phosphate => H+ + Tetradecenoate (n-C14:1) + 2-tetradec-7-enoyl-sn-glycerol 3-phosphate | cytosol | 3.1.1.32 | Flavobacterium_frigidarium_A8_bc54__testmultiplegenomes.RAST.CDS.3962 or Flavobacterium_frigidarium_A8_bc54__testmultiplegenomes.RAST.CDS.3960 | -
R_rxn08819: Lysophospholipase L2 2 acylglycerophosphotidate n C14 1 | H2O + 2-tetradec-7-enoyl-sn-glycerol 3-phosphate => 2 H+ + Glycerol 3-phosphate + Tetradecenoate (n-C14:1) | cytosol | 3.1.1.5 | Flavobacterium_frigidarium_A8_bc54__testmultiplegenomes.RAST.CDS.3682 | -
R_rxn09146: Phospholipase A2 phosphatidate n C14 1 periplasm | H2O + 1,2-ditetradec-7-enoyl-sn-glycerol 3-phosphate => H+ + Tetradecenoate (n-C14:1) + 1-tetradec-7-enoyl-sn-glycerol 3-phosphate | cytosol | 3.1.1.4 | Flavobacterium_frigidarium_A8_bc54__testmultiplegenomes.RAST.CDS.3962 or Flavobacterium_frigidarium_A8_bc54__testmultiplegenomes.RAST.CDS.3960 | -
R_rxn05460: 3 Oxooctodecanoyl ACP malonyl acyl carrier protein C acyltransferase decarboxylating | Palmitoyl-ACP (n-C16:0ACP) + Malonyl-[acyl-carrier protein] => CO2 + ACP + 3ooctdecACP | cytosol | 2.3.1.0 | (Flavobacterium_frigidarium_A8_bc54__testmultiplegenomes.RAST.CDS.3121 or Flavobacterium_frigidarium_A8_bc54__testmultiplegenomes.RAST.CDS.3120 or Flavobacterium_frigidarium_A8_bc54__testmultiplegenomes.RAST.CDS.3122) or (Flavobacterium_frigidarium_A8_bc54__testmultiplegenomes.RAST.CDS.1143 or Flavobacterium_frigidarium_A8_bc54__testmultiplegenomes.RAST.CDS.699 or Flavobacterium_frigidarium_A8_bc54__testmultiplegenomes.RAST.CDS.1144) | -
R_rxn05461: 3 Hydroxyoctodecanoyl ACP NADP plus oxidoreductase | H+ + NADPH + 3ooctdecACP <=> NADP+ + 3hoctdecACP | cytosol | 1.1.1.0 | Flavobacterium_frigidarium_A8_bc54__testmultiplegenomes.RAST.CDS.2903 | -
R_rxn05462: trans Octodec 2 enoyl ACP hydro lyase | 3hoctdecACP <=> H2O + Trans-octadec-2-enoyl-[acyl-carrier protein] | cytosol | 4.2.1.0 | Flavobacterium_frigidarium_A8_bc54__testmultiplegenomes.RAST.CDS.3123 or Flavobacterium_frigidarium_A8_bc54__testmultiplegenomes.RAST.CDS.2892 | -
R_rxn07979: 3 hydroxyacyl acyl carrier protein dehydratase n C18 0 | (R)-3-Hydroxyoctadecanoyl-[acyl-carrier protein] <=> H2O + Trans-octadec-2-enoyl-[acyl-carrier protein] | cytosol | 4.2.1.61 | Flavobacterium_frigidarium_A8_bc54__testmultiplegenomes.RAST.CDS.2892 or Flavobacterium_frigidarium_A8_bc54__testmultiplegenomes.RAST.CDS.3123 | -
R_rxn08396: enoyl acyl carrier protein reductase NADH n C18 0 | H+ + NADH + Trans-octadec-2-enoyl-[acyl-carrier protein] <=> NAD+ + Octadecanoyl-ACP (n-C18:0ACP) | cytosol | 1.3.1.9 | Flavobacterium_frigidarium_A8_bc54__testmultiplegenomes.RAST.CDS.3844 | -
R_rxn05734: aldehyde dehydrogenase glyoxylate NAD | H2O + NAD+ + Glyoxylate <=> 2 H+ + NADH + Oxalate | cytosol | - | Flavobacterium_frigidarium_A8_bc54__testmultiplegenomes.RAST.CDS.602 or Flavobacterium_frigidarium_A8_bc54__testmultiplegenomes.RAST.CDS.2488 or Flavobacterium_frigidarium_A8_bc54__testmultiplegenomes.RAST.CDS.601 | -
R_rxn05735: aldehyde dehydrogenase aminoacetaldehyde NAD | H2O + NAD+ + Aminoacetaldehyde => 2 H+ + NADH + Glycine | cytosol | - | Flavobacterium_frigidarium_A8_bc54__testmultiplegenomes.RAST.CDS.601 or Flavobacterium_frigidarium_A8_bc54__testmultiplegenomes.RAST.CDS.602 or Flavobacterium_frigidarium_A8_bc54__testmultiplegenomes.RAST.CDS.2488 | -
R_rxn12634: methionyl aminopeptidase | H2O + L glycinylglutamate <=> L-Glutamate + Glycine | cytosol | - | Flavobacterium_frigidarium_A8_bc54__testmultiplegenomes.RAST.CDS.209 or (Flavobacterium_frigidarium_A8_bc54__testmultiplegenomes.RAST.CDS.1302 or Flavobacterium_frigidarium_A8_bc54__testmultiplegenomes.RAST.CDS.1301) or Flavobacterium_frigidarium_A8_bc54__testmultiplegenomes.RAST.CDS.2941 | -
R_rxn01210: 10 Formyltetrahydrofolate L glutamate ligase ADP forming | ATP + L-Glutamate + 10-Formyltetrahydrofolate => H+ + ADP + Phosphate + 10-Formyltetrahydrofolyl L-glutamate | cytosol | 6.3.2.12, 6.3.2.17 | Flavobacterium_frigidarium_A8_bc54__testmultiplegenomes.RAST.CDS.1627 and Flavobacterium_frigidarium_A8_bc54__testmultiplegenomes.RAST.CDS.1627 | -
R_rxn02792: gamma glutamyltranspeptidase family protein | H+ + L-Glutamate + L-3-Cyanoalanine => H2O + CO2 + Gamma-Glutamyl-3-aminopropiononitrile | cytosol | 2.3.2.2 | Flavobacterium_frigidarium_A8_bc54__testmultiplegenomes.RAST.CDS.2855 or Flavobacterium_frigidarium_A8_bc54__testmultiplegenomes.RAST.CDS.2856 | -
R_rxn12640: methionyl aminopeptidase | H2O + alaglu <=> L-Glutamate + L-Alanine | cytosol | - | Flavobacterium_frigidarium_A8_bc54__testmultiplegenomes.RAST.CDS.209 or (Flavobacterium_frigidarium_A8_bc54__testmultiplegenomes.RAST.CDS.1301 or Flavobacterium_frigidarium_A8_bc54__testmultiplegenomes.RAST.CDS.1302) or Flavobacterium_frigidarium_A8_bc54__testmultiplegenomes.RAST.CDS.2941 | -
R_rxn12633: RXN0 6975c | H2O + alaasp <=> L-Alanine + L-Aspartate | cytosol | 3.4.13.18 | Flavobacterium_frigidarium_A8_bc54__testmultiplegenomes.RAST.CDS.209 or (Flavobacterium_frigidarium_A8_bc54__testmultiplegenomes.RAST.CDS.1302 or Flavobacterium_frigidarium_A8_bc54__testmultiplegenomes.RAST.CDS.1301) or Flavobacterium_frigidarium_A8_bc54__testmultiplegenomes.RAST.CDS.2941 | -
R_rxn12636: methionyl aminopeptidase | H2O + H+ + metala <=> L-Methionine + L-Alanine | cytosol | - | Flavobacterium_frigidarium_A8_bc54__testmultiplegenomes.RAST.CDS.209 or (Flavobacterium_frigidarium_A8_bc54__testmultiplegenomes.RAST.CDS.1301 or Flavobacterium_frigidarium_A8_bc54__testmultiplegenomes.RAST.CDS.1302) or Flavobacterium_frigidarium_A8_bc54__testmultiplegenomes.RAST.CDS.2941 | -
R_rxn12639: RXN0 6976c | H2O + alagln <=> L-Glutamine + L-Alanine | cytosol | 3.4.13.18 | Flavobacterium_frigidarium_A8_bc54__testmultiplegenomes.RAST.CDS.209 or (Flavobacterium_frigidarium_A8_bc54__testmultiplegenomes.RAST.CDS.1302 or Flavobacterium_frigidarium_A8_bc54__testmultiplegenomes.RAST.CDS.1301) or Flavobacterium_frigidarium_A8_bc54__testmultiplegenomes.RAST.CDS.2941 | -
R_rxn12641: RXN0 6977c | H2O + L-alanylglycine <=> L-Alanine + Glycine | cytosol | 3.4.13.18 | Flavobacterium_frigidarium_A8_bc54__testmultiplegenomes.RAST.CDS.209 or (Flavobacterium_frigidarium_A8_bc54__testmultiplegenomes.RAST.CDS.1302 or Flavobacterium_frigidarium_A8_bc54__testmultiplegenomes.RAST.CDS.1301) or Flavobacterium_frigidarium_A8_bc54__testmultiplegenomes.RAST.CDS.2941 | -
R_rxn12642: RXN0 6978c | H2O + L alaninylhistidine <=> L-Alanine + L-Histidine | cytosol | 3.4.13.18 | Flavobacterium_frigidarium_A8_bc54__testmultiplegenomes.RAST.CDS.209 or (Flavobacterium_frigidarium_A8_bc54__testmultiplegenomes.RAST.CDS.1302 or Flavobacterium_frigidarium_A8_bc54__testmultiplegenomes.RAST.CDS.1301) or Flavobacterium_frigidarium_A8_bc54__testmultiplegenomes.RAST.CDS.2941 | -
R_rxn12644: methionyl aminopeptidase | H2O + L alaninylthreonine <=> L-Alanine + L-Threonine | cytosol | - | Flavobacterium_frigidarium_A8_bc54__testmultiplegenomes.RAST.CDS.209 or (Flavobacterium_frigidarium_A8_bc54__testmultiplegenomes.RAST.CDS.1301 or Flavobacterium_frigidarium_A8_bc54__testmultiplegenomes.RAST.CDS.1302) or Flavobacterium_frigidarium_A8_bc54__testmultiplegenomes.RAST.CDS.2941 | -